Pyruvate metabolism in Staphylococcus croceilyticus
Subsystem of 319942.14 (emmamglass/ProbioticsAndWomensHealth), a genome-scale metabolic model of Staphylococcus croceilyticus. It holds 15 reactions and 25 genes.
The model file names no subsystems; reactions are grouped by the subsystem or pathway that their identifiers have in BiGG, VMH, KEGG or MetaCyc, so a group may be only a fragment of its pathway.
The model names genes by KEGG entries, such as dji:CH75_05845. These are probably homologs, not this organism's own genes.

1. Glyoxalase Ii (rxn33079_c), EC 3.1.2.6
   (R)-S-Lactoylglutathione + H2O <=> D-Lactate + GSH + H+  (cytosol)
   Genes: dji:CH75_05845 or shom:EGX58_10275 or myg:ASO20_01050 or cmiu:B1H56_04040 or phx:KGNDJEFE_00345 or rhk:Kim5_PD00112

2. (R)-S-Lactoylglutathione methylglyoxal-lyase (isomerizing) (rxn38132_c), EC 4.4.1.5
   (R)-S-Lactoylglutathione <=> GSH + 2-Oxopropanal  (cytosol)
   Genes: taa:NMY3_01363 or marb:CJ263_08840 or hals:D7D81_08025

3. (R)-Lactate Hydro-Lyase (rxn08659_c), EC 4.2.1.130
   2-Oxopropanal + H2O => H+ + D-Lactate  (cytosol)
   Genes: amyc:CU254_23335

4. D-Lactate Dehydrogenase (rxn34235_c), EC 1.1.1.28
   NAD + D-Lactate <=> NADH + Pyruvate + H+  (cytosol)
   Genes: sha:SH0493 or shom:EGX58_06290

5. Aldehyde Dehydrogenase (rxn38862_c), EC 1.2.1.22, 1.2.1.23, 1.2.1.3
   H2O + NAD + 2-Oxopropanal <=> NADH + Pyruvate + 2 H+  (cytosol)
   Genes: sha:SH0552 or slz:B5P37_04355

6. 'malic' enzyme (rxn37872_c), EC 1.1.1.38, 1.1.1.39
   NAD + L-Malate <=> NADH + CO2 + Pyruvate  (cytosol)
   Genes: shh:ShL2_01108

7. Ppdk (rxn20655_c), EC 2.7.9.1
   ATP + Phosphate + Pyruvate => PPi + AMP + Phosphoenolpyruvate + 2 H+  (cytosol)
   Genes: shh:ShL2_00346

8. NTP:pyruvate O2-phosphotransferase (rxn01667_c), EC 2.7.1.40
   NTP + Pyruvate <=> NDP + Phosphoenolpyruvate + H+  (cytosol)
   Genes: sha:SH1227

9. Pyruvate:oxygen 2-oxidoreductase (phosphorylating) (rxn00152_c), EC 1.2.3.3
   O2 + Phosphate + Pyruvate + H+ => Acetylphosphate + CO2 + H2O2  (cytosol)
   Genes: sha:SH0519

10. Acylphosphatase (rxn34196_c), EC 3.6.1.7
   H2O + Acetylphosphate => Phosphate + Acetate + H+  (cytosol)
   Genes: scar:DWB96_07360

11. ATP:acetate adenylyltransferase (rxn32413_c), EC 6.2.1.1
   ATP + Acetate => Acetyl adenylate + PPi  (cytosol)
   Genes: sha:SH0436 or lok:Loa_02491 or shh:ShL2_01077

12. Acetyl Adenylate:Coa Acetyltransferase (rxn33484_c), EC 6.2.1.1
   CoA + Acetyl adenylate <=> AMP + Acetyl-CoA + H+  (cytosol)
   Genes: sha:SH0436 or lok:Loa_02491 or shh:ShL2_01077

13. Lactate Racemase (rxn01057_c), EC 5.1.2.1
   L-Lactate <=> D-Lactate  (cytosol)
   Genes: scar:DWB96_11230

14. (S)-Malate:(acceptor) oxidoreductase (rxn00935_c), EC 1.1.5.4
   L-Malate + FAD <=> Oxaloacetate + FADH2  (cytosol)
   Genes: shh:ShL2_00592 or shh:ShL2_00348

15. (S)-lactaldehyde:NAD+ oxidoreductase (rxn30087_c), EC 1.2.1.-, 1.2.1.21, 1.2.1.22
   L-Lactaldehyde + H2O + NAD <=> NADH + 2 H+ + L-Lactate  (cytosol)
   Genes: sha:SH0552 or slz:B5P37_04355